MapMan bin: Phytohormone action > brassinosteroid > biosynthesis > steroid 5-alpha-reductase (DET2)
Species: Daucus carota
Database: MapMan bin assignment (PLAZA 5.0)
Identifier: 11.3.1.3
Parent bin: Phytohormone action > brassinosteroid > biosynthesis

Genes assigned to this bin (1):
- DCAR_015459
